Phyllobacterium_sp__MAG_01__testmultiplegenomes_RAST_fbamodel_SEED_model (TheMEMOLab/SalmonMicrobialGenomeAtlas_SMGA): Pyrimidine metabolism
Organism: Phyllobacterium sp.
38 reactions and 32 genes.
The model file names no subsystems; reactions are grouped by the subsystem or pathway that their identifiers have in BiGG, VMH, KEGG or MetaCyc, so a group may be only a fragment of its pathway.

reaction | equation | compartment | EC | gene rule | PMID
ATP:CMP phosphotransferase | ATP + CMP + H+ <-> ADP + CDP | cytosol_0 | 2.7.4.14, 2.7.4.25 | Phyllobacterium_sp._MAG_01__testmultiplegenomes.RAST.CDS.1918 | -
2'-Deoxycytidine diphosphate:oxidized-thioredoxin 2'-oxidoreductase | CDP + trdrd -> H2O + dCDP + trdox | cytosol_0 | 1.17.4.1 | Phyllobacterium_sp._MAG_01__testmultiplegenomes.RAST.CDS.924 or Phyllobacterium_sp._MAG_01__testmultiplegenomes.RAST.CDS.923 | -
ATP dCDP phosphotransferase | ATP + dCDP <-> ADP + dCTP | cytosol_0 | 2.7.4.6 | Phyllobacterium_sp._MAG_01__testmultiplegenomes.RAST.CDS.189 or Phyllobacterium_sp._MAG_01__testmultiplegenomes.RAST.CDS.633 | -
dCTP aminohydrolase | H2O + H+ + dCTP -> NH3 + dUTP | cytosol_0 | 3.5.4.13 | Phyllobacterium_sp._MAG_01__testmultiplegenomes.RAST.CDS.706 | -
ATP dUDP phosphotransferase | ATP + dUDP <-> ADP + dUTP | cytosol_0 | 2.7.4.6 | Phyllobacterium_sp._MAG_01__testmultiplegenomes.RAST.CDS.189 or Phyllobacterium_sp._MAG_01__testmultiplegenomes.RAST.CDS.633 | -
dUTP nucleotidohydrolase | H2O + dUTP -> PPi + 2 H+ + dUMP | cytosol_0 | 3.6.1.19, 3.6.1.23 | Phyllobacterium_sp._MAG_01__testmultiplegenomes.RAST.CDS.2533 | -
ATP dUMP phosphotransferase | ATP + H+ + dUMP <-> ADP + dUDP | cytosol_0 | 2.7.4.4, 2.7.4.9 | Phyllobacterium_sp._MAG_01__testmultiplegenomes.RAST.CDS.838 | -
2 Deoxyuridine 5 monophosphate phosphohydrolase | H2O + dUMP -> Phosphate + Deoxyuridine | cytosol_0 | 3.1.3.5 | Phyllobacterium_sp._MAG_01__testmultiplegenomes.RAST.CDS.1740 or Phyllobacterium_sp._MAG_01__testmultiplegenomes.RAST.CDS.1740 or Phyllobacterium_sp._MAG_01__testmultiplegenomes.RAST.CDS.2619 or (Phyllobacterium_sp._MAG_01__testmultiplegenomes.RAST.CDS.234 or Phyllobacterium_sp._MAG_01__testmultiplegenomes.RAST.CDS.1249) | -
ATP:deoxyuridine 5'-phosphotransferase | ATP + Deoxyuridine -> ADP + H+ + dUMP | cytosol_0 | 2.7.1.21 | Phyllobacterium_sp._MAG_01__testmultiplegenomes.RAST.CDS.1730 | -
ATP dCMP phosphotransferase | ATP + H+ + dCMP <-> ADP + dCDP | cytosol_0 | 2.7.4.14, 2.7.4.25 | Phyllobacterium_sp._MAG_01__testmultiplegenomes.RAST.CDS.1918 | -
NADPH oxidized thioredoxin oxidoreductase | NADPH + H+ + trdox <-> NADP + trdrd | cytosol_0 | 1.6.4.5, 1.8.1.9 | Phyllobacterium_sp._MAG_01__testmultiplegenomes.RAST.CDS.1318 or Phyllobacterium_sp._MAG_01__testmultiplegenomes.RAST.CDS.993 | -
2 Deoxyuridine 5 diphosphate oxidized thioredoxin 2 oxidoreductase | UDP + trdrd -> H2O + dUDP + trdox | cytosol_0 | 1.17.4.1 | Phyllobacterium_sp._MAG_01__testmultiplegenomes.RAST.CDS.924 or Phyllobacterium_sp._MAG_01__testmultiplegenomes.RAST.CDS.923 | -
ATP CDP phosphotransferase | ATP + CDP <-> ADP + CTP | cytosol_0 | 2.7.4.6 | Phyllobacterium_sp._MAG_01__testmultiplegenomes.RAST.CDS.633 or Phyllobacterium_sp._MAG_01__testmultiplegenomes.RAST.CDS.189 | -
CTP aminohydrolase | H2O + CTP + H+ -> NH3 + UTP | cytosol_0 | 3.5.4.13 | Phyllobacterium_sp._MAG_01__testmultiplegenomes.RAST.CDS.706 | -
Uridine triphosphate pyrophosphohydrolase | H2O + UTP -> PPi + 2 H+ + UMP | cytosol_0 | 3.6.1.19, 3.6.1.8 | Phyllobacterium_sp._MAG_01__testmultiplegenomes.RAST.CDS.830 | -
Uridine 5'-monophosphate phosphohydrolase | H2O + UMP -> Phosphate + Uridine | cytosol_0 | 3.1.3.5 | (Phyllobacterium_sp._MAG_01__testmultiplegenomes.RAST.CDS.1249 or Phyllobacterium_sp._MAG_01__testmultiplegenomes.RAST.CDS.234) or Phyllobacterium_sp._MAG_01__testmultiplegenomes.RAST.CDS.2619 or Phyllobacterium_sp._MAG_01__testmultiplegenomes.RAST.CDS.1740 | -
Uridine phosphate alpha D ribosyltransferase | Phosphate + Uridine <-> Uracil + Ribose 1-phosphate | cytosol_0 | 2.4.2.2, 2.4.2.3 | Phyllobacterium_sp._MAG_01__testmultiplegenomes.RAST.CDS.2426 | -
5,6-Dihydrouracil:NAD+ oxidoreductase | NAD + Hydrouracil <-> NADH + H+ + Uracil | cytosol_0 | 1.3.1.1 | Phyllobacterium_sp._MAG_01__testmultiplegenomes.RAST.CDS.1083 or Phyllobacterium_sp._MAG_01__testmultiplegenomes.RAST.CDS.1084 | -
ATP UMP phosphotransferase | UMP + H+ + ATP -> ADP + UDP | cytosol_0 | 2.7.4.14, 2.7.4.22, 2.7.4.4 | unknown gene | -
ATP UDP phosphotransferase | ATP + UDP <-> ADP + UTP | cytosol_0 | 2.7.4.6 | Phyllobacterium_sp._MAG_01__testmultiplegenomes.RAST.CDS.189 or Phyllobacterium_sp._MAG_01__testmultiplegenomes.RAST.CDS.633 | -
CTP diphosphohydrolase diphosphate forming | H2O + CTP -> PPi + CMP + 2 H+ | cytosol_0 | 3.6.1.-, 3.6.1.65, 3.6.1.8 | Phyllobacterium_sp._MAG_01__testmultiplegenomes.RAST.CDS.830 | -
ATP 2 deoxy 5 hydroxymethylcytidine 5 diphosphate phosphotransferase | ATP + 2'-Deoxy-5-hydroxymethylcytidine-5'-diphosphate -> ADP + 2'-Deoxy-5-hydroxymethylcytidine-5'-triphosphate | cytosol_0 | 2.7.4.6 | Phyllobacterium_sp._MAG_01__testmultiplegenomes.RAST.CDS.189 or Phyllobacterium_sp._MAG_01__testmultiplegenomes.RAST.CDS.633 | -
2'-Deoxycytidine 5'-monophosphate phosphohydrolase | H2O + dCMP -> Phosphate + Deoxycytidine | cytosol_0 | 3.1.3.-, 3.1.3.5 | Phyllobacterium_sp._MAG_01__testmultiplegenomes.RAST.CDS.1740 or Phyllobacterium_sp._MAG_01__testmultiplegenomes.RAST.CDS.2619 or (Phyllobacterium_sp._MAG_01__testmultiplegenomes.RAST.CDS.234 or Phyllobacterium_sp._MAG_01__testmultiplegenomes.RAST.CDS.1249) | -
orotidine 5 phosphate carboxy lyase UMP forming | H+ + Orotidylic acid -> CO2 + UMP | cytosol_0 | 4.1.1.23 | Phyllobacterium_sp._MAG_01__testmultiplegenomes.RAST.CDS.3718 | -
Cytosine aminohydrolase | H2O + H+ + Cytosine -> NH3 + Uracil | cytosol_0 | 3.5.4.1 | Phyllobacterium_sp._MAG_01__testmultiplegenomes.RAST.CDS.3004 or Phyllobacterium_sp._MAG_01__testmultiplegenomes.RAST.CDS.3043 or Phyllobacterium_sp._MAG_01__testmultiplegenomes.RAST.CDS.4118 | -
(S)-Dihydroorotate amidohydrolase | H2O + S-Dihydroorotate <-> H+ + N-Carbamoyl-L-aspartate | cytosol_0 | 3.5.2.3 | Phyllobacterium_sp._MAG_01__testmultiplegenomes.RAST.CDS.1878 or Phyllobacterium_sp._MAG_01__testmultiplegenomes.RAST.CDS.2929 or Phyllobacterium_sp._MAG_01__testmultiplegenomes.RAST.CDS.3690 | -
2',3'-Cyclic CMP 3'-nucleotidohydrolase | H2O + 2',3'-Cyclic CMP -> H+ + 3'-CMP | cytosol_0 | 3.1.4.16 | Phyllobacterium_sp._MAG_01__testmultiplegenomes.RAST.CDS.3510 | -
Cytidine-5'-monophosphate phosphohydrolase | H2O + CMP -> Phosphate + Cytidine | cytosol_0 | 3.1.3.5, 3.1.3.91 | (Phyllobacterium_sp._MAG_01__testmultiplegenomes.RAST.CDS.234 or Phyllobacterium_sp._MAG_01__testmultiplegenomes.RAST.CDS.1249) or Phyllobacterium_sp._MAG_01__testmultiplegenomes.RAST.CDS.2619 or Phyllobacterium_sp._MAG_01__testmultiplegenomes.RAST.CDS.1740 | -
2',3'-Cyclic UMP 3'-nucleotidohydrolase | H2O + 2',3'-Cyclic UMP -> H+ + 3'-UMP | cytosol_0 | 3.1.4.16 | Phyllobacterium_sp._MAG_01__testmultiplegenomes.RAST.CDS.3510 | -
5-Methylcytosine aminohydrolase | H2O + H+ + 5-Methylcytosine -> NH3 + Thymine | cytosol_0 | 3.5.4.1 | Phyllobacterium_sp._MAG_01__testmultiplegenomes.RAST.CDS.3043 or Phyllobacterium_sp._MAG_01__testmultiplegenomes.RAST.CDS.4118 or Phyllobacterium_sp._MAG_01__testmultiplegenomes.RAST.CDS.3004 | -
P1 P4 bis5 uridyl tetraphosphate uridylohydrolase | H2O + UppppU -> UTP + H+ + UMP | cytosol_0 | 3.6.1.17 | Phyllobacterium_sp._MAG_01__testmultiplegenomes.RAST.CDS.1897 | -
hydrogen carbonate L glutamine amido ligase ADP forming carbamate phosphorylating | H2O + 2 ATP + L-Glutamine + H2CO3 -> 2 ADP + Phosphate + L-Glutamate + 2 H+ + Carbamoylphosphate | cytosol_0 | 6.3.5.5 | Phyllobacterium_sp._MAG_01__testmultiplegenomes.RAST.CDS.1620 or Phyllobacterium_sp._MAG_01__testmultiplegenomes.RAST.CDS.1304 | -
Carbamoyl-phosphate:L-aspartate carbamoyltransferase | L-Aspartate + Carbamoylphosphate -> Phosphate + H+ + N-Carbamoyl-L-aspartate | cytosol_0 | 2.1.3.2 | Phyllobacterium_sp._MAG_01__testmultiplegenomes.RAST.CDS.1879 or Phyllobacterium_sp._MAG_01__testmultiplegenomes.RAST.CDS.2930 | -
Cytidine 5 monophosphate phosphoribohydrolase | ribose-5-phosphate + Cytosine -> CMP + H2O | cytosol_0 | 3.2.2.10 | unknown gene | -
Thymidylate 5'-phosphohydrolase | H2O + dTMP -> Phosphate + Thymidine | cytosol_0 | 3.1.3.35, 3.1.3.5 | (Phyllobacterium_sp._MAG_01__testmultiplegenomes.RAST.CDS.234 or Phyllobacterium_sp._MAG_01__testmultiplegenomes.RAST.CDS.1249) or Phyllobacterium_sp._MAG_01__testmultiplegenomes.RAST.CDS.2619 or Phyllobacterium_sp._MAG_01__testmultiplegenomes.RAST.CDS.1740 | -
ATP:thymidine 5'-phosphotransferase | ATP + Thymidine -> ADP + H+ + dTMP | cytosol_0 | 2.7.1.21 | Phyllobacterium_sp._MAG_01__testmultiplegenomes.RAST.CDS.1730 | -
ATP:dTMP phosphotransferase | ATP + H+ + dTMP <-> ADP + dTDP | cytosol_0 | 2.7.4.12, 2.7.4.13, 2.7.4.9 | Phyllobacterium_sp._MAG_01__testmultiplegenomes.RAST.CDS.838 | -
ATP dTDP phosphotransferase | ATP + dTDP <-> ADP + TTP | cytosol_0 | 2.7.4.6 | Phyllobacterium_sp._MAG_01__testmultiplegenomes.RAST.CDS.189 or Phyllobacterium_sp._MAG_01__testmultiplegenomes.RAST.CDS.633 | -